L-methionine biosynthesis via salvage pathway in Phormidium tenue NIES-30

Class: Amino-acid biosynthesis. Proteins placed by automatic annotation (unreviewed entries).

Sub-pathway: S-methyl-5-thio-alpha-D-ribose 1-phosphate from S-methyl-5'-thioadenosine (phosphorylase route)
Step 1 of 1: S-methyl-5'-thioadenosine phosphorylase (EC 2.4.2.28). Genes: mtnP (NIES30_21810, A0A1U7IZN6)
  S-methyl-5'-thioadenosine + phosphate = 5-(methylsulfanyl)-alpha-D-ribose 1-phosphate + adenine [RHEA:11852]

Sub-pathway: L-methionine from S-methyl-5-thio-alpha-D-ribose 1-phosphate
Step 1 of 6: S-methyl-5-thioribose-1-phosphate isomerase (EC 5.3.1.23). Genes: mtnA (NIES30_25660, A0A1U7IXX1)
  5-(methylsulfanyl)-alpha-D-ribose 1-phosphate = 5-(methylsulfanyl)-D-ribulose 1-phosphate [RHEA:19989]
Step 2 of 6: methylthioribulose 1-phosphate dehydratase (EC 4.2.1.109). Genes: mtnB (NIES30_16485, A0A1U7J2E5)
  5-(methylsulfanyl)-D-ribulose 1-phosphate = 5-methylsulfanyl-2,3-dioxopentyl phosphate + H2O [RHEA:15549]
Step 3 of 6: acireductone synthase (EC 3.1.3.77). Genes: mtnC (NIES30_16495, A0A1U7J2F4)
  5-methylsulfanyl-2,3-dioxopentyl phosphate + H2O = 1,2-dihydroxy-5-(methylsulfanyl)pent-1-en-3-one + phosphate [RHEA:21700]
Step 5 of 6: acireductone dioxygenase (Fe(2+)-requiring) (EC 1.13.11.54); acireductone dioxygenase (Ni(2+)-requiring) (EC 1.13.11.53). Genes: mtnD (NIES30_16490, A0A1U7J292)
  1,2-dihydroxy-5-(methylsulfanyl)pent-1-en-3-one + O2 = 4-methylsulfanyl-2-oxobutanoate + formate + 2 H(+) [RHEA:24504]
  1,2-dihydroxy-5-(methylsulfanyl)pent-1-en-3-one + O2 = 3-(methylsulfanyl)propanoate + CO + formate + 2 H(+) [RHEA:14161]
